A KEGG organism pathway
Organism: Scleropages formosus (Asian bonytongue) (Eukaryotes > Animals > Fishes > other Teleostei)
Projected from a reference pathway through KEGG orthologs, so not all of it need apply to this organism.

Interactions and regulation (reference wiring, genes placed by orthology)
ins activates 108919869 [INSR]/108921393 [INSR].
108919869 [INSR]/108921393 [INSR] activates irs1.
irs1 activates pik3cb group (pik3cb, pik3cd, pik3ca, pik3r1, 108921677 [PIK3CA_B_D], 108923074 [PIK3CA_B_D], 108930594 [PIK3R1_2_3], 108935188 [PIK3R1_2_3], 108935510 [PIK3R1_2_3], 108938124 [PIK3R1_2_3]).
pik3cb group activates Phosphatidylinositol-3,4,5-trisphosphate.
Phosphatidylinositol-3,4,5-trisphosphate activates akt1 group (akt1, akt2, akt3a, 108921701 [AKT]).
akt1 group activates adcy1a group (adcy1a, adcy2b, adcy2a, adcy3a, adcy6, adcy8, adcy9b, 108937596 [ADCY1], 108930627 [ADCY2], 114911923 [ADCY2], 108930060 [ADCY5], 108936601 [ADCY5], 108939304 [ADCY6], 108932972 [ADCY7], 108918520 [ADCY8], 108930202 [ADCY9]).
akt1 group inhibits foxo1a/foxo3b/foxo3a by phosphorylation.
akt1 group activates mtor/rptor/akt1s1 by phosphorylation.
akt1 group indirectly activates prkaa2 group (prkaa2, prkaa1, prkab1b, prkab1, prkab2, 108937712 [PRKAG]).
adcy1a group activates 3',5'-Cyclic AMP.
3',5'-Cyclic AMP activates prkacba group (prkacba, prkacbb, prkacaa, 108919757 [PKA]).
prkacba group inhibits foxo1a/foxo3b/foxo3a by phosphorylation.
foxo1a/foxo3b/foxo3a induces expression of sod2, cat and atg5.
prkaa2 group inhibits mtor/rptor/akt1s1.
mtor/rptor/akt1s1 activates rps6kb1a/108929977 [RPS6KB]/108938263 [RPS6KB] by phosphorylation.
igf1/igf3 activates igf1ra/108941092 [IGF1R].
igf1ra/108941092 [IGF1R] activates hrasb group (hrasb, hrasa, kras, nras, 108933921 [KRAS], 108941738 [KRAS], 114909046 [KRAS]).
hrasb group activates pik3cb group.
ins/igf1/igf3 activates igf1ra/108941092 [IGF1R].
igf1ra/108941092 [IGF1R] activates irs1 and pik3cb group.
akt1 group inhibits foxo3b/foxo3a by phosphorylation.
akt1 group activates mtor/rptor by phosphorylation.
foxo3b/foxo3a induces expression of sod2/114910435 [SOD1] and hsc70 group (hsc70, hspa8, cryab, 108923260 [HSPA1_6_8], 108935693 [HSPA1_6_8], 108935695 [HSPA1_6_8], 108936183 [HSPA1_6_8], 114909126 [HSPA1_6_8]).
mtor/rptor activates rps6kb1a/108929977 [RPS6KB]/108938263 [RPS6KB] by phosphorylation.
mtor/rptor inhibits eif4ebp2.
eif4ebp2 induces expression of sod2/114910435 [SOD1] and hsc70 group.
sirt1 activates foxo1a/foxo3b/foxo3a.
prkaa2 group inhibits mtor/rptor.
hdac2/hdac1 indirectly inhibits sirt1.
108919869 [INSR]/108921393 [INSR] activates pik3cd group (pik3cb, pik3cd, pik3ca, 108921677 [PIK3CA_B_D], 108923074 [PIK3CA_B_D]).
irs1 activates pik3cd group.
pik3cd group activates Phosphatidylinositol-3,4,5-trisphosphate.
foxo3b/foxo3a induces expression of sod2 and cat.
sirt1 activates foxo3b/foxo3a.

Genes
108921677: phosphatidylinositol 4,5-bisphosphate 3-kinase catalytic subunit alpha isoform [K00922; EC 2.7.1.153]
108923074: phosphatidylinositol 4,5-bisphosphate 3-kinase catalytic subunit alpha isoform-like isoform X1 [K00922; EC 2.7.1.153]
pik3cb (108932407): phosphatidylinositol 4,5-bisphosphate 3-kinase catalytic subunit beta isoform [K00922; EC 2.7.1.153]
pik3cd (108933929): phosphatidylinositol 4,5-bisphosphate 3-kinase catalytic subunit delta isoform isoform X1 [K00922; EC 2.7.1.153]
pik3ca (108937366): phosphatidylinositol 4,5-bisphosphate 3-kinase catalytic subunit alpha isoform [K00922; EC 2.7.1.153]
pik3r1 (108929926): phosphatidylinositol 3-kinase regulatory subunit alpha isoform X1 [K02649]
108930594: phosphatidylinositol 3-kinase regulatory subunit gamma isoform X1 [K02649]
108935188: phosphatidylinositol 3-kinase regulatory subunit gamma-like isoform X1 [K02649]
108935510: phosphatidylinositol 3-kinase regulatory subunit gamma isoform X2 [K02649]
108938124: phosphatidylinositol 3-kinase regulatory subunit alpha-like isoform X1 [K02649]
hrasb (108934636): GTPase HRas isoform X1 [K02833]
hrasa (108942359): GTPase HRas [K02833]
108923260: heat shock 70 kDa protein [K03283]
hsc70 (108930323): heat shock cognate 71 kDa protein-like [K03283]
108935693: heat shock 70 kDa protein-like [K03283]
108935695: heat shock 70 kDa protein-like [K03283]
hspa8 (108936180): heat shock cognate 71 kDa protein [K03283]
108936183: heat shock cognate 71 kDa protein [K03283]
114909126: heat shock 70 kDa protein-like [K03283]
clpb (108932221): ATP-dependent Clp protease ATP-binding subunit ClpB [K03695]
cat (108942434): catalase [K03781; EC 1.11.1.6]
108919757: cAMP-dependent protein kinase catalytic subunit alpha-like [K04345; EC 2.7.11.11]
prkacba (108923518): cAMP-dependent protein kinase catalytic subunit beta isoform X1 [K04345; EC 2.7.11.11]
prkacbb (108935274): cAMP-dependent protein kinase catalytic subunit beta isoform X1 [K04345; EC 2.7.11.11]
prkacaa (108935762): cAMP-dependent protein kinase catalytic subunit alpha isoform X1 [K04345; EC 2.7.11.11]
akt1 (108919646): RAC-alpha serine/threonine-protein kinase [K04456; EC 2.7.11.1]
108921701: RAC-beta serine\/threonine-protein kinase [K04456; EC 2.7.11.1]
akt2 (108927252): RAC-beta serine\/threonine-protein kinase-like [K04456; EC 2.7.11.1]
akt3a (108932833): RAC-gamma serine/threonine-protein kinase [K04456; EC 2.7.11.1]
ins (108934283): insulin [K04526]
108919869: insulin receptor-like isoform X1 [K04527; EC 2.7.10.1]
108921393: insulin receptor-like [K04527; EC 2.7.10.1]
sod2 (108920123): superoxide dismutase, Fe-Mn family [K04564; EC 1.15.1.1]
114910435: superoxide dismutase [Cu-Zn]-like [K04565; EC 1.15.1.1]
108929977: ribosomal protein S6 kinase beta-2-like [K04688; EC 2.7.11.1]
rps6kb1a (108936143): ribosomal protein S6 kinase beta-1 [K04688; EC 2.7.11.1]
108938263: ribosomal protein S6 kinase beta-1-like isoform X1 [K04688; EC 2.7.11.1]
igf1ra (108926605): insulin-like growth factor 1 receptor isoform X1 [K05087; EC 2.7.10.1]
108941092: insulin-like growth factor 1 receptor [K05087; EC 2.7.10.1]
igf1 (108931632): insulin-like growth factor I isoform X1 [K05459]
igf3 (114909159): insulin-like growth factor I [K05459]
hdac2 (108929090): histone deacetylase 2 isoform X1 [K06067; EC 3.5.1.98]
hdac1 (108938855): probable histone deacetylase 1-B [K06067; EC 3.5.1.98]
prkaa2 (108923517): 5'-AMP-activated protein kinase catalytic subunit alpha-2 isoform X1 [K07198; EC 2.7.11.31]
prkaa1 (108924948): 5'-AMP-activated protein kinase catalytic subunit alpha-1 [K07198; EC 2.7.11.31]
prkab1b (108921797): 5'-AMP-activated protein kinase subunit beta-1-like isoform X1 [K07199]
prkab1 (108932564): LOW QUALITY PROTEIN: 5'-AMP-activated protein kinase subunit beta-1 [K07199]
prkab2 (108935119): 5'-AMP-activated protein kinase subunit beta-2-like [K07199]
108937712: 5'-AMP-activated protein kinase subunit gamma-1 isoform X2 [K07200]
foxo1a (108941767): forkhead box protein O1-A-like [K07201]
mtor (108931071): serine/threonine-protein kinase mTOR isoform X1 [K07203; EC 2.7.11.1]
rptor (108940088): regulatory-associated protein of mTOR isoform X1 [K07204]
kras (108926679): GTPase KRas isoform X1 [K07827]
108933921: GTPase KRas-like [K07827]
108941738: GTPase HRas-like [K07827]
114909046: GTPase KRas-like [K07827]
nras (108928283): GTPase NRas isoform X1 [K07828]
108937596: adenylate cyclase type 1-like [K08041; EC 4.6.1.1]
adcy1a (108939197): adenylate cyclase type 1-like [K08041; EC 4.6.1.1]
adcy2b (108919207): adenylate cyclase type 2 isoform X1 [K08042; EC 4.6.1.1]
108930627: adenylate cyclase type 2-like [K08042; EC 4.6.1.1]
adcy2a (108940527): adenylate cyclase type 2-like [K08042; EC 4.6.1.1]
114911923: adenylate cyclase type 2-like [K08042; EC 4.6.1.1]
adcy3a (108929094): adenylate cyclase type 3 isoform X1 [K08043; EC 4.6.1.1]
108930060: adenylate cyclase type 5-like isoform X1 [K08045; EC 4.6.1.1]
108936601: adenylate cyclase type 5-like [K08045; EC 4.6.1.1]
adcy6 (108918490): adenylate cyclase type 6 isoform X1 [K08046; EC 4.6.1.1]
108939304: adenylate cyclase type 6-like [K08046; EC 4.6.1.1]
108932972: adenylate cyclase type 2-like isoform X2 [K08047; EC 4.6.1.1]
108918520: adenylate cyclase type 8-like [K08048; EC 4.6.1.1]
adcy8 (108937764): adenylate cyclase type 8 isoform X1 [K08048; EC 4.6.1.1]
adcy9b (108928849): adenylate cyclase type 9 [K08049; EC 4.6.1.1]
108930202: adenylate cyclase type 9-like [K08049; EC 4.6.1.1]
atg5 (108937388): autophagy protein 5 [K08339]
foxo3b (108920401): forkhead box protein O3 [K09408]
foxo3a (108921079): forkhead box protein O3 [K09408]
cryab (108936023): alpha-crystallin B chain [K09542]
sirt1 (108932694): NAD-dependent protein deacetylase sirtuin-1 isoform X2 [K11411; EC 2.3.1.286]
irs1 (108922166): insulin receptor substrate 1 isoform X1 [K16172]
akt1s1 (108941800): proline-rich AKT1 substrate 1 [K16184]
eif4ebp2 (114909437): eukaryotic translation initiation factor 4E-binding protein 2 [K18644]

This pathway is Longevity regulating pathway - multiple species - Scleropages formosus (Asian bonytongue).
KEGG pathway sfm04213
Class: Organismal Systems > Aging
